Carnitine metabolism in Limibacillus halophilus

Class: Amine and polyamine metabolism. Proteins placed by automatic annotation (unreviewed entries).

Member: carnitine 3-dehydrogenase (EC 1.1.1.108). Genes: FHR98_003056 (A0A839SYU1)
  carnitine + NAD(+) = 3-dehydrocarnitine + NADH + H(+) [RHEA:19265]
